MapMan bin: Protein biosynthesis > organelle machinery > mitochondrial ribosome biogenesis > large ribosomal subunit proteome > component bL25m
Species: Physcomitrium patens
Database: MapMan bin assignment (MapMan store resource 542)
Identifier: 17.6.1.2.23
Parent bin: Protein biosynthesis > organelle machinery > mitochondrial ribosome biogenesis > large ribosomal subunit proteome

Genes assigned to this bin (1):
- pp3c24_15540v3.1
